Protein modification > cysteine disulfide formation > endoplasmic reticulum
Citrus clementina, MapMan bin assignment (PLAZA 5.0)

Identifier: 18.12.1
Parent bin: Protein modification > cysteine disulfide formation
Child terms with annotated genes: Protein modification > cysteine disulfide formation > endoplasmic reticulum > thiol-disulfide oxidoreductase (ERO) (2); Protein modification > cysteine disulfide formation > endoplasmic reticulum > protein disulfide isomerase (PDI-M) (1); Protein modification > cysteine disulfide formation > endoplasmic reticulum > protein disulfide isomerase (PDI-B) (1); Protein modification > cysteine disulfide formation > endoplasmic reticulum > protein disulfide isomerase (PDI-L) (2); Protein modification > cysteine disulfide formation > endoplasmic reticulum > protein disulfide isomerase (PDI-A) (3); Protein modification > cysteine disulfide formation > endoplasmic reticulum > protein disulfide isomerase (PDI-S) (1)

Protein modification > cysteine disulfide formation > endoplasmic reticulum > thiol-disulfide oxidoreductase (ERO) (2):
LOC18049598 LOC18051264

Protein modification > cysteine disulfide formation > endoplasmic reticulum > protein disulfide isomerase (PDI-M) (1):
LOC18051400

Protein modification > cysteine disulfide formation > endoplasmic reticulum > protein disulfide isomerase (PDI-B) (1):
LOC18042959

Protein modification > cysteine disulfide formation > endoplasmic reticulum > protein disulfide isomerase (PDI-L) (2):
- LOC18036801 (protein disulfide isomerase-like 1-6)
- LOC18035330 (protein disulfide isomerase-like 1-4)

Protein modification > cysteine disulfide formation > endoplasmic reticulum > protein disulfide isomerase (PDI-A) (3):
- LOC18033598 (protein disulfide-isomerase 5-1)
- LOC18049113 (protein disulfide-isomerase like 2-1)
- LOC18051400 (protein disulfide isomerase-like 2-3)

Protein modification > cysteine disulfide formation > endoplasmic reticulum > protein disulfide isomerase (PDI-S) (1):
LOC18049113
